Organism: Cardamine hirsuta
Source: MapMan bin assignment (PLAZA 5.0)

Purines (65):
CARHR006240, CARHR009850, CARHR014650, CARHR014660, CARHR014670, CARHR016820, CARHR027050, CARHR030700, CARHR033340, CARHR047350, CARHR047360, CARHR047680, CARHR050730, CARHR067520, CARHR068540, CARHR073130, CARHR075110, CARHR079640, CARHR080720, CARHR084270, CARHR085540, CARHR096940, CARHR103400, CARHR106760, CARHR129210,
CARHR130600, CARHR131850, CARHR132340, CARHR132860, CARHR134020, CARHR136970, CARHR145390, CARHR165020, CARHR165030, CARHR167780, CARHR167940, CARHR184380, CARHR184420, CARHR184990, CARHR194010, CARHR194130, CARHR194140, CARHR202140, CARHR210040, CARHR223610, CARHR225270, CARHR226880, CARHR229460, CARHR243040, CARHR243170,
CARHR250380, CARHR252410, CARHR252420, CARHR252430, CARHR252440, CARHR252450, CARHR252570, CARHR252690, CARHR253760, CARHR258120, CARHR258250, CARHR270070, CARHR272020, CARHR277230, CARHR291040

Pyrimidines (33):
CARHR029540, CARHR030290, CARHR038270, CARHR039360, CARHR040540, CARHR083180, CARHR087180, CARHR093160, CARHR094060, CARHR095980, CARHR110010, CARHR129040, CARHR133020, CARHR133350, CARHR148390, CARHR148810, CARHR163810, CARHR164370, CARHR170500, CARHR187020, CARHR190240, CARHR200920, CARHR213630, CARHR227140, CARHR229970,
CARHR232690, CARHR234100, CARHR237400, CARHR237410, CARHR237490, CARHR247070, CARHR250300, CARHR278310

Deoxynucleotides (16):
CARHR064840, CARHR082510, CARHR099500, CARHR106610, CARHR112490, CARHR148280, CARHR155580, CARHR157340, CARHR190460, CARHR231310, CARHR242830, CARHR255610, CARHR260320, CARHR261820, CARHR277180, CARHR285810

MapMan bin: Nucleotide metabolism
Identifier: 6
Child terms with annotated genes: Nucleotide metabolism > purines (65); Nucleotide metabolism > pyrimidines (33); Nucleotide metabolism > deoxynucleotides (16)
